Organism: Fasciola hepatica. Proteins placed by automatic annotation (unreviewed entries).

Sub-pathway: alpha-D-mannose 1-phosphate from D-fructose 6-phosphate
Step 1 of 2: mannose-6-phosphate isomerase (EC 5.3.1.8). Genes: D915_002801 (A0A4E0RH20)
  D-mannose 6-phosphate = D-fructose 6-phosphate [RHEA:12356]
Step 2 of 2: phosphomannomutase (EC 5.4.2.8). Genes: D915_010427 (A0A4E0QUK9)
  alpha-D-mannose 1-phosphate = D-mannose 6-phosphate [RHEA:11140]

Not placed at a step:
Other members. Genes: D915_006766 (A0A4E0R4B8), D915_002398 (A0A4E0S1R4)

Pathway: GDP-alpha-D-mannose biosynthesis (nucleotide-sugar biosynthesis) in Fasciola hepatica.
